Acetyl-CoA biosynthesis in Galbitalea soli

Class: Metabolic intermediate biosynthesis. Proteins placed by automatic annotation (unreviewed entries).

Sub-pathway: acetyl-CoA from acetate
Step 1 of 2: acetate kinase (EC 2.7.2.1). Genes: ackA (G3T37_12475, A0A7C9PPI9)
  acetate + ATP = acetyl phosphate + ADP [RHEA:11352]
Step 2 of 2: phosphate acetyltransferase (EC 2.3.1.8). Genes: pta (G3T37_12470, A0A7C9PPJ9)
  acetyl-CoA + phosphate = acetyl phosphate + CoA [RHEA:19521]
